RNA processing > organelle machinery > pre-mRNA splicing > mitochondrial RNA splicing > group-II intron splicing > splicing factor (MISF26)
Ananas comosus, MapMan bin assignment (PLAZA 5.0)

Identifier: 16.11.4.2.1.10
Parent bin: RNA processing > organelle machinery > pre-mRNA splicing > mitochondrial RNA splicing > group-II intron splicing

Genes assigned to this bin (1):
- Aco020317
